Pyrimidine synthesis in Corynebacterium accolens ATCC 49725
Subsystem of AGORA2 Corynebacterium accolens ATCC 49725, a genome-scale metabolic model of Corynebacterium accolens ATCC 49725, version 2.01. It holds 9 reactions and 13 genes.

1. Carbamoyl-Phosphate Synthase (Glutamine-Hydrolysing) (CBPS), EC 6.3.5.5
   2 ATP + L-glutamine + H2O + Bicarbonate => 2 ADP + Carbamoyl phosphate + L-glutamate + 2 H+ + phosphate  (cytosol)
   Genes: HMPREF0276_RS06645 and HMPREF0276_RS06650

2. aspartate carbamoyltransferase (ASPCT), EC 2.1.3.2
   L-aspartate + Carbamoyl phosphate => N-Carbamoyl-L-aspartate + H+ + phosphate  (cytosol)
   Genes: HMPREF0276_RS06635

3. Dihydroorotase (DHORTS), EC 3.5.2.3
   (S)-dihydroorotate + H2O <=> N-Carbamoyl-L-aspartate + H+  (cytosol)
   Genes: HMPREF0276_RS06640

4. CTP Synthase (Glutamine) (CTPS2), EC 6.3.4.2
   ATP + L-glutamine + H2O + UTP => ADP + CTP + L-glutamate + 2 H+ + phosphate  (cytosol)

5. dihydoorotic acid dehydrogenase (quinone8) (DHORD2), EC 1.3.5.2
   (S)-dihydroorotate + Ubiquinone-8 => Orotate + Ubiquinol-8  (cytosol)
   Genes: HMPREF0276_RS06975

6. Orotidine-5-phosphate pyrophosphate phosphoribosyltransferase (OROTPT), EC 2.4.2.10
   Orotate + 5-Phospho-alpha-D-ribose 1-diphosphate => Orotidine 5-phosphate + Diphosphate  (cytosol)
   Genes: HMPREF0276_RS07650

7. Orotidine-5-Phosphate Decarboxylase (OMPDC), EC 4.1.1.23
   H+ + Orotidine 5-phosphate => CO2 + UMP  (cytosol)
   Genes: HMPREF0276_RS06655

8. dihydroorotic acid (menaquinone-8) (DHORD5), EC 1.3.5.2
   (S)-dihydroorotate + Menaquinone 8 => Menaquinol 8 + Orotate  (cytosol)
   Genes: HMPREF0276_RS06975

9. yUMP synthetase (YUMPS), EC 4.2.1.70
   alpha-D-Ribose 5-phosphate + uracil <=> H2O + Pseudouridine 5-phosphate  (cytosol)
   Genes: (HMPREF0276_RS05930 and HMPREF0276_RS02550) or (HMPREF0276_RS05385 and HMPREF0276_RS07325 and unknown genes and (HMPREF0276_RS08445 or HMPREF0276_RS09955))

Genes: HMPREF0276_RS06635, HMPREF0276_RS06645, HMPREF0276_RS06650, HMPREF0276_RS06975, HMPREF0276_RS06640, HMPREF0276_RS06655, HMPREF0276_RS07650, HMPREF0276_RS05930, HMPREF0276_RS02550, HMPREF0276_RS05385, HMPREF0276_RS07325, HMPREF0276_RS08445, HMPREF0276_RS09955